Pathway: Ribosome biogenesis in eukaryotes - Micrococcus lylae
KEGG pathway mly03008
Organism: Micrococcus lylae (Prokaryotes > Bacteria > Actinomycetota > Micrococcus)
Projected from a reference pathway through KEGG orthologs, so not all of it need apply to this organism.
Only part of this genome's gene assignments is listed here.
Class: Genetic Information Processing > Translation

Genes
* rnc (CJ228_002380): ribonuclease III [K03685; EC 3.1.26.3]
* orn (CJ228_002680): oligoribonuclease [K13288; EC 3.1.-.-]
